49283.16 (emmamglass/ProbioticsAndWomensHealth): Tryptophan metabolism
Organism: Paenibacillus thiaminolyticus
17 reactions and 25 genes.
The model file names no subsystems; reactions are grouped by the subsystem or pathway that their identifiers have in BiGG, VMH, KEGG or MetaCyc, so a group may be only a fragment of its pathway.
Gene identifiers with a prefix, such as pjd:Pjdr2_5004, appear to be sequence matches in KEGG and can belong to other species.

1. Indole Acetamide Hydrolase, EC 3.5.1.4
   Indole-3-acetamide + H2O => Indoleacetate + NH3  (cytosol)
   Genes: pjd:Pjdr2_5004 or lagg:B0E33_10030 or vei:Veis_0353 or plv:ERIC2_c34220 or paea:R70723_07540

2. Indole-3-acetaldehyde:NAD+ oxidoreductase, EC 1.2.1.3
   Indoleacetaldehyde + H2O + NAD <=> NADH + 2 H+ + Indoleacetate  (cytosol)
   Genes: pjd:Pjdr2_5985 or sld:T261_0279 or beo:BEH_02420

3. 3-Indoleacetonitrile aminohydrolase, EC 3.5.5.1
   3-Indoleacetonitrile + 2 H2O <=> NH3 + Indoleacetate  (cytosol)
   Genes: pow:IJ21_31630

4. 5-Hydroxyindoleacetaldehyde:NAD+ oxidoreductase, EC 1.2.1.3
   5-Hydroxyindoleacetaldehyde + H2O + NAD <=> 5-Hydroxyindoleacetate + NADH + 2 H+  (cytosol)
   Genes: pjd:Pjdr2_5985 or sld:T261_0279 or beo:BEH_02420

5. 2-Oxoadipate Dehydrogenase Complex, EC 1.2.4.2, 1.8.1.4, 2.3.1.61
   2-Oxoadipate + NAD + CoA <=> NADH + CO2 + Glutaryl-CoA  (cytosol)
   Genes: pdh:B9T62_33925

6. L-Tryptophan Indole-Lyase (Deaminating; Pyruvate-Forming), EC 4.1.99.1
   L-Tryptophan + H2O <=> indol + NH3 + Pyruvate  (cytosol)
   Genes: tep:TepRe1_2348

7. Arylformamidase, EC 3.5.1.9
   N-Formylkynurenine + H2O <=> L-Kynurenine + Formate + H+  (cytosol)
   Genes: smu:SMU_1172c or elim:B2M23_14780 or roo:G5S37_31135 or pud:G9Q38_00930

8. Aryl-formylamine amidohydrolase, EC 3.5.1.9
   5-Hydroxy-N-formylkynurenine + H2O <=> 5-Hydroxykynurenine + Formate + H+  (cytosol)
   Genes: smu:SMU_1172c or elim:B2M23_14780 or roo:G5S37_31135 or pud:G9Q38_00930

9. N-Formylanthranilate amidohydrolase, EC 3.5.1.9
   Formylanthranilate + H2O <=> Formate + H+ + Anthranilate  (cytosol)
   Genes: smu:SMU_1172c or elim:B2M23_14780 or roo:G5S37_31135 or pud:G9Q38_00930

10. Anthranilate,Fad:Oxygen Oxidoreductase (3-Hydroxylating), EC 1.14.14.8
   O2 + Anthranilate + FADH2 => H2O + FAD + 3-Hydroxyanthranilate  (cytosol)
   Genes: bmq:BMQ_3594

11. Hydorogen-peroxide:hydrogen-peroxide oxidoreductase, EC 1.11.1.21, 1.11.1.6
   2 3-Hydroxyanthranilate + 4 O2 => 2 O2- + Cinnavalininate + 2 H2O2 + 2 H+  (cytosol)
   Genes: pchi:PC41400_05690 or kpul:GXN76_04505

12. 5-Hydroxykynurenamine decarboxy-lyase, EC 4.1.1.28
   5-Hydroxykynurenine + H+ => 5-Hydroxykynurenamine + CO2  (cytosol)
   Genes: abas:ACPOL_3015

13. Aromatic-L-amino-acid decarboxylase, EC 4.1.1.105, 4.1.1.28
   L-Tryptophan + H+ => Tryptamine + CO2  (cytosol)
   Genes: abas:ACPOL_3015

14. 5-Hydroxy-L-tryptophan decarboxy-lyase, EC 4.1.1.28
   5-Hydroxy-L-tryptophan + H+ => Serotonin + CO2  (cytosol)
   Genes: abas:ACPOL_3015

15. Acetyl-CoA:aralkylamine N-acetyltransferase, EC 2.3.1.87
   Serotonin + Acetyl-CoA => N-Acetylserotonin + CoA + H+  (cytosol)
   Genes: mfo:Metfor_2628 or rpln:B1209_13265

16. 2-Aminomuconate Aminohydrolase, EC 3.5.99.5
   o-Aminomuconate + H2O => 4-Oxalocrotonate + NH3  (cytosol)
   Genes: sufl:FIL70_14010 or ruf:TH63_01400 or mxa:MXAN_0920

17. 2-Aminophenol:Oxygen Oxidoreductase (Dimerizing), EC 1.10.3.4
   4 o-Aminophenol + 3 O2 => 2 Isophenoxazine + 6 H2O  (cytosol)
   Genes: shy:SHJG_7149